One subsystem of AGORA2 Prevotella shahii JCM 12083, a genome-scale metabolic model of Prevotella shahii JCM 12083, version 2.01: 30 reactions and 20 genes.
Reactions are grouped by the subsystem they have in other AGORA2 strains.

reaction | equation | compartment | EC | gene rule | PMID
R07384 | CMP + 2 proton + Plasmenylethanolamine ⇌ 1-Alkenyl-2-acylglycerol + CDP-ethanolamine(1-) | cytoplasm | - | g.242275.CDS.335 or g.242275.CDS.431 | -
Ethanolamine ammonia-lyase | Ethanolamine → Acetaldehyde + Ammonium | cytoplasm | 4.3.1.7 | g.242275.CDS.1 | -
glucosamine-1-phosphate N-acetyltransferase | Acetyl-CoA + D-Glucosamine 1-phosphate → N-Acetyl-D-glucosamine 1-phosphate + Coenzyme A + proton | cytoplasm | 2.3.1.157 | - | -
glutamine synthetase (uaaAgld) | ATP + Ammonium + Undecaprenyl-diphospho-N-acetylmuramoyl-(N-acetylglucosamine)-L-alanyl-D-glutamyl-L-lysyl-D-alanyl-D-alanine → ADP + proton + hydrogenphosphate + Undecaprenyl-diphospho-N-acetylmuramoyl-(N-acetylglucosamine)-L-alanyl-D-glutaminyl-L-lysyl-D-alanyl-D-alanine | cytoplasm | 6.3.1.2 | g.242275.CDS.259 | -
phosphoglucosamine mutase | D-Glucosamine 1-phosphate ⇌ D-Glucosamine 6-phosphate | cytoplasm | 5.4.2.10 | g.242275.CDS.833 or g.242275.CDS.949 | -
DTDP-4-Dehydrorhamnose 3, 5-Epimerase | dTDP-4-dehydro-6-deoxy-alpha-D-glucose(2-) → dTDP-4-dehydro-6-deoxy-L-mannose(2-) | cytoplasm | 5.1.3.13 | g.242275.CDS.3290 | -
myristoyl-lipoteichoic acid synthesis (n=24), linked, N-acetylglucosamine substituted | Myristoyllipoteichoic acid (n=24), linked, unsubstituted + 24 UDP-N-acetyl-alpha-D-glucosamine(2-) ⇌ 24 proton + Myristoyllipoteichoic acid (n=24), linked, N-acetyl-D-glucosamine + 24 UDP | cytoplasm | 2.7.8.- | g.242275.CDS.2244 or g.242275.CDS.2051 | -
palmitoyl-lipoteichoic acid synthesis (n=24), linked, N-acetylglucosamine substituted | Palmitoyllipoteichoic acid (n=24), linked, unsubstituted + 24 UDP-N-acetyl-alpha-D-glucosamine(2-) ⇌ 24 proton + Palmitoyllipoteichoic acid (n=24), linked, N-acetyl-D-glucosamine + 24 UDP | cytoplasm | 2.7.8.- | g.242275.CDS.2244 or g.242275.CDS.2051 | -
stearoyl-lipoteichoic acid synthesis (n=24), linked, N-acetylglucosamine substituted | Stearoyllipoteichoic acid (n=24), linked, unsubstituted + 24 UDP-N-acetyl-alpha-D-glucosamine(2-) ⇌ 24 proton + Stearoyllipoteichoic acid (n=24), linked, N-acetyl-D-glucosamine + 24 UDP | cytoplasm | 2.7.8.- | g.242275.CDS.2051 or g.242275.CDS.2244 | -
anteisopentadecanoyl-lipoteichoic acid synthesis (n=24), linked, N-acetylglucosamine substituted | Anteisopentadecanoyllipoteichoic acid (n=24), linked, unsubstituted + 24 UDP-N-acetyl-alpha-D-glucosamine(2-) ⇌ Anteisopentadecanoyllipoteichoic acid (n=24), linked, N-acetyl-D-glucosamine + 24 proton + 24 UDP | cytoplasm | 2.7.8.- | g.242275.CDS.2051 or g.242275.CDS.2244 | -
anteisoheptadecanoyl-lipoteichoic acid synthesis (n=24), linked, N-acetylglucosamine substituted | Anteisoheptadecanoyllipoteichoic acid (n=24), linked, unsubstituted + 24 UDP-N-acetyl-alpha-D-glucosamine(2-) ⇌ Anteisoheptadecanoyllipoteichoic acid (n=24), linked, N-acetyl-D-glucosamine + 24 proton + 24 UDP | cytoplasm | 2.7.8.- | g.242275.CDS.2244 or g.242275.CDS.2051 | -
isotetradecanoyl-lipoteichoic acid synthesis (n=24), linked, N-acetylglucosamine substituted | Isotetradecanoyllipoteichoic acid (n=24), linked, unsubstituted + 24 UDP-N-acetyl-alpha-D-glucosamine(2-) ⇌ 24 proton + Isotetradecanoyllipoteichoic acid (n=24), linked, N-acetyl-D-glucosamine + 24 UDP | cytoplasm | 2.7.8.- | g.242275.CDS.2051 or g.242275.CDS.2244 | -
isopentadecanoyl-lipoteichoic acid synthesis (n=24), linked, N-acetylglucosamine substituted | Isopentadecanoyllipoteichoic acid (n=24), linked, unsubstituted + 24 UDP-N-acetyl-alpha-D-glucosamine(2-) ⇌ 24 proton + Isopentadecanoyllipoteichoic acid (n=24), linked, N-acetyl-D-glucosamine + 24 UDP | cytoplasm | 2.7.8.- | g.242275.CDS.2244 or g.242275.CDS.2051 | -
isohexadecanoyl-lipoteichoic acid synthesis (n=24), linked, N-acetylglucosamine substituted | Isohexadecanoyllipoteichoic acid (n=24), linked, unsubstituted + 24 UDP-N-acetyl-alpha-D-glucosamine(2-) ⇌ 24 proton + Isohexadecanoyllipoteichoic acid (n=24), linked, N-acetyl-D-glucosamine + 24 UDP | cytoplasm | 2.7.8.- | g.242275.CDS.2051 or g.242275.CDS.2244 | -
isoheptadecanoyl-lipoteichoic acid synthesis (n=24), linked, N-acetylglucosamine substituted | Isoheptadecanoyllipoteichoic acid (n=24), linked, unsubstituted + 24 UDP-N-acetyl-alpha-D-glucosamine(2-) ⇌ 24 proton + Isoheptadecanoyllipoteichoic acid (n=24), linked, N-acetyl-D-glucosamine + 24 UDP | cytoplasm | 2.7.8.- | g.242275.CDS.2051 or g.242275.CDS.2244 | -
UDP-N-acetylenolpyruvoylglucosamine reductase | proton + Nicotinamide adenine dinucleotide phosphate - reduced + UDP-N-acetyl-3-O-(1-carboxyvinyl)-D-glucosamine → Nicotinamide adenine dinucleotide phosphate + UDP-N-acetylmuramate | cytoplasm | 1.1.1.158 | g.242275.CDS.32 | -
UDP-N-acetylmuramoyl-L-alanine synthetase | L-alanine + ATP + UDP-N-acetylmuramate → ADP + proton + hydrogenphosphate + UDP-N-acetylmuramoyl-L-alanine | cytoplasm | 6.3.2.8 | g.242275.CDS.253 | -
UDP-N-acetylmuramoyl-L-alanyl-D-glutamate synthetase | ATP + D-Glutamate + UDP-N-acetylmuramoyl-L-alanine → ADP + proton + hydrogenphosphate + UDP-N-acetylmuramoyl-L-alanyl-D-glutamate | cytoplasm | 6.3.2.9 | g.242275.CDS.870 | -
UDP-N-acetylmuramoyl-L-alanyl-D-glutamyl-meso-2,6-diaminopimelate synthetase | meso-2,6-Diaminoheptanedioate + ATP + UDP-N-acetylmuramoyl-L-alanyl-D-glutamate → ADP + proton + hydrogenphosphate + UDP-N-acetylmuramoyl-L-alanyl-D-gamma-glutamyl-meso-2,6-diaminopimelate | cytoplasm | 6.3.2.13 | g.242275.CDS.461 | -
UDP-N-acetylmuramoyl-L-alanyl-D-glutamyl-meso-2,6-diaminopimeloyl-D-alanyl-D-alanine synthetase | D-Alanyl-D-alanine + ATP + UDP-N-acetylmuramoyl-L-alanyl-D-gamma-glutamyl-meso-2,6-diaminopimelate → ADP + proton + hydrogenphosphate + UDP-N-acetylmuramoyl-L-alanyl-D-glutamyl-meso-2,6-diaminopimeloyl-D-alanyl-D-alanine | cytoplasm | 6.3.2.15 | g.242275.CDS.2068 or g.242275.CDS.675 | -
phospho-N-acetylmuramoyl-pentapeptide-transferase (meso-2,6-diaminopimelate) | Undecaprenyl phosphate + UDP-N-acetylmuramoyl-L-alanyl-D-glutamyl-meso-2,6-diaminopimeloyl-D-alanyl-D-alanine → Undecaprenyl-diphospho-N-acetylmuramoyl-L-alanyl-D-glutamyl-meso-2,6-diaminopimeloyl-D-alanyl-D-alanine + UMP | cytoplasm | 2.7.8.13 | g.242275.CDS.431 or g.242275.CDS.335 | -
UDP-N-acetylglucosamine-N-acetylmuramyl-(pentapeptide)pyrophosphoryl-undecaprenol N-acetylglucosamine transferase | UDP-N-acetyl-alpha-D-glucosamine(2-) + Undecaprenyl-diphospho-N-acetylmuramoyl-L-alanyl-D-glutamyl-meso-2,6-diaminopimeloyl-D-alanyl-D-alanine → proton + Undecaprenyl-diphospho-N-acetylmuramoyl-(N-acetylglucosamine)-L-ala-D-glu-meso-2,6-diaminopimeloyl-D-ala-D-ala + UDP | cytoplasm | 2.4.1.227 | g.242275.CDS.991 or g.242275.CDS.109 | -
glutamine synthetase (uaagmda) | ATP + Ammonium + Undecaprenyl-diphospho-N-acetylmuramoyl-(N-acetylglucosamine)-L-ala-D-glu-meso-2,6-diaminopimeloyl-D-ala-D-ala → ADP + proton + hydrogenphosphate + Undecaprenyl-diphospho-N-acetylmuramoyl-(N-acetylglucosamine)-L-alanyl-D-glutaminyl-meso-2,6-diaminopimeloyl-D-alanyl-D-alanine | cytoplasm | 6.3.1.2 | g.242275.CDS.259 | -
Peptidoglycan subunit synthesis | Peptidoglycan polymer (n-1 subunits) + proton + Undecaprenyl-diphospho-N-acetylmuramoyl-(N-acetylglucosamine)-L-ala-D-glu-meso-2,6-diaminopimeloyl-D-ala-D-ala → Peptidoglycan polymer (n subunits) + Carbon dioxide + Undecaprenyl diphosphate | cytoplasm | - | g.242275.CDS.2330 | -
undecaprenyl-diphosphatase | Water + Undecaprenyl diphosphate → proton + hydrogenphosphate + Undecaprenyl phosphate | cytoplasm | 3.6.1.27 | g.242275.CDS.1603 | -
UDP-N-acetylglucosamine:undecaprenylphosphate N-acetylglucosamine -1-phosphate transferase | UDP-N-acetyl-alpha-D-glucosamine(2-) + Undecaprenyl phosphate → UMP + Undecaprenyl diphospho N-acetyl-glucosamine | cytoplasm | 2.7.8.33 | g.242275.CDS.2051 or g.242275.CDS.2244 | -
phospho-N-acetylmuramoyl-pentapeptide-transferase (gamma-glutamate) | UDP-N-acetylmuramoyl-L-alanyl-gamma-D-glutamyl-L-lysyl-D-alanyl-D-alanine + Undecaprenyl phosphate → Undecaprenyl-diphospho-N-acetylmuramoyl-L-alanyl-gamma-D-glutamyl-L-lysyl-D-alanyl-D-alanine + UMP | cytoplasm | 2.7.8.13 | g.242275.CDS.335 or g.242275.CDS.431 | -
UDP-N-acetylglucosamine-N-acetylmuramyl-(pentapeptide)pyrophosphoryl-undecaprenol N-acetylglucosamine transferase | Undecaprenyl-diphospho-N-acetylmuramoyl-L-alanyl-gamma-D-glutamyl-L-lysyl-D-alanyl-D-alanine + UDP-N-acetyl-alpha-D-glucosamine(2-) → proton + Undecaprenyl-diphospho-N-acetylmuramoyl-(N-acetylglucosamine)-L-alanyl-gamma-D-glutamyl-L-lysyl-D-alanyl-D-alanine + UDP | cytoplasm | 2.4.1.227 | g.242275.CDS.991 or g.242275.CDS.109 | -
glutamine synthetase (uaaGgla) | ATP + Ammonium + Undecaprenyl-diphospho-N-acetylmuramoyl-(N-acetylglucosamine)-L-alanyl-gamma-D-glutamyl-L-lysyl-D-alanyl-D-alanine → ADP + proton + hydrogenphosphate + Undecaprenyl-diphospho-N-acetylmuramoyl-(N-acetylglucosamine)-L-alanyl-D-isoglutaminyl-L-lysyl-D-alanyl-D-alanine | cytoplasm | 6.3.1.2 | g.242275.CDS.259 | -
Undecaprenyl diphosphate synthase | Farnesyl diphosphate + 8 Isopentenyl diphosphate → 8 Diphosphate + Undecaprenyl diphosphate | cytoplasm | 2.5.1.31 | g.242275.CDS.1933 | -

Genes: g.242275.CDS.2051, g.242275.CDS.2244, g.242275.CDS.335, g.242275.CDS.431, g.242275.CDS.1, g.242275.CDS.259, g.242275.CDS.2330, g.242275.CDS.833, g.242275.CDS.949, g.242275.CDS.3290, g.242275.CDS.461, g.242275.CDS.991, g.242275.CDS.109, g.242275.CDS.870, g.242275.CDS.253, g.242275.CDS.32, g.242275.CDS.1603, g.242275.CDS.1933, g.242275.CDS.2068, g.242275.CDS.675

Subsystem: Cell wall biosynthesis